Carbohydrate metabolism > nucleotide sugar biosynthesis > nucleotide rhamnose biosynthesis > dTDP-rhamnose synthase (NRS-ER)
Calamus simplicifolius, MapMan bin assignment (PLAZA 5.0)

Identifier: 3.13.6.2
Parent bin: Carbohydrate metabolism > nucleotide sugar biosynthesis > nucleotide rhamnose biosynthesis

Genes assigned to this bin (3):
- CALSI_Maker00023148
- CALSI_Maker00023097
- CALSI_Maker00034593
